EMBL GEMs Clostridium collagenovorans DSM 3089: Purine and Pyrimidine Biosynthesis
Organism: Clostridium collagenovorans DSM 3089
20 reactions and 20 genes.
The model file names no subsystems; reactions are grouped by the subsystem or pathway that their identifiers have in BiGG, VMH, KEGG or MetaCyc, so a group may be only a fragment of its pathway.

1. Adenylosuccinate synthase, EC 6.3.4.4
   L-Aspartate + GTP + IMP → N6-(1,2-Dicarboxyethyl)-AMP + GDP + 2 H+ + Phosphate  (cytosol)
   Genes: WP_072832750.1

2. Adenylsuccinate lyase, EC 4.3.2.2
   N6-(1,2-Dicarboxyethyl)-AMP ⇌ AMP + Fumarate  (cytosol)
   Genes: WP_072830046.1

3. Adenylosuccinate lyase, EC 4.3.2.2
   (S)-2-[5-Amino-1-(5-phospho-D-ribosyl)imidazole-4-carboxamido]succinate ⇌ 5-Amino-1-(5-Phospho-D-ribosyl)imidazole-4-carboxamide + Fumarate  (cytosol)
   Genes: WP_072830046.1

4. Phosphoribosylaminoimidazolecarboxamide formyltransferase, EC 2.1.2.3
   10-Formyltetrahydrofolate + 5-Amino-1-(5-Phospho-D-ribosyl)imidazole-4-carboxamide ⇌ 5-Formamido-1-(5-phospho-D-ribosyl)imidazole-4-carboxamide + 5,6,7,8-Tetrahydrofolate  (cytosol)
   Genes: WP_072828991.1

5. IMP cyclohydrolase, EC 3.5.4.10
   H2O + IMP ⇌ 5-Formamido-1-(5-phospho-D-ribosyl)imidazole-4-carboxamide  (cytosol)
   Genes: WP_072828991.1

6. Phosphoribosylglycinamide formyltransferase, EC 2.1.2.2
   10-Formyltetrahydrofolate + N1-(5-Phospho-D-ribosyl)glycinamide ⇌ N2-Formyl-N1-(5-phospho-D-ribosyl)glycinamide + H+ + 5,6,7,8-Tetrahydrofolate  (cytosol)
   Genes: WP_072828988.1

7. Phosphoribosylformylglycinamidine synthase, EC 6.3.5.3
   ATP + N2-Formyl-N1-(5-phospho-D-ribosyl)glycinamide + L-Glutamine + H2O → ADP + 2-(Formamido)-N1-(5-phospho-D-ribosyl)acetamidine + L-Glutamate + H+ + Phosphate  (cytosol)
   Genes: WP_072828974.1

8. Phosphoribosylaminoimidazole synthase, EC 6.3.3.1
   ATP + 2-(Formamido)-N1-(5-phospho-D-ribosyl)acetamidine → ADP + 5-amino-1-(5-phospho-D-ribosyl)imidazole + 2 H+ + Phosphate  (cytosol)
   Genes: WP_072828985.1

9. Aspartate carbamoyltransferase, EC 2.1.3.2
   L-Aspartate + Carbamoyl phosphate → N-Carbamoyl-L-aspartate + H+ + Phosphate  (cytosol)
   Genes: WP_072829838.1 and WP_072829840.1

10. Dihydroorotase, EC 3.5.2.3
   (S)-Dihydroorotate + H2O ⇌ N-Carbamoyl-L-aspartate + H+  (cytosol)
   Genes: WP_072829842.1

11. CTP synthase (glutamine), EC 6.3.4.2
   ATP + L-Glutamine + H2O + UTP → ADP + CTP + L-Glutamate + 2 H+ + Phosphate  (cytosol)

12. Dihydroorotic acid (menaquinone-8)
   (S)-Dihydroorotate + Menaquinone 8 → Menaquinol 8 + Orotate  (cytosol)
   Genes: WP_072829846.1 and WP_072829848.1

13. Orotate phosphoribosyltransferase, EC 2.4.2.10
   Orotidine 5'-phosphate + Diphosphate ⇌ Orotate + 5-Phospho-alpha-D-ribose 1-diphosphate  (cytosol)
   Genes: WP_072832218.1

14. Glutamine phosphoribosyldiphosphate amidotransferase, EC 2.4.2.14
   L-Glutamine + H2O + 5-Phospho-alpha-D-ribose 1-diphosphate → L-Glutamate + Diphosphate + 5-Phospho-beta-D-ribosylamine  (cytosol)
   Genes: WP_072828983.1

15. Phosphoribosylglycinamide synthase, EC 6.3.4.13
   ATP + Glycine + 5-Phospho-beta-D-ribosylamine ⇌ ADP + N1-(5-Phospho-D-ribosyl)glycinamide + H+ + Phosphate  (cytosol)
   Genes: WP_072828994.1

16. IMP dehydrogenase, EC 1.1.1.205
   H2O + IMP + NAD+ → H+ + NADH + Xanthosine 5'-phosphate  (cytosol)
   Genes: WP_072831332.1 or WP_072832378.1

17. GMP synthase, EC 6.3.5.2
   ATP + L-Glutamine + H2O + Xanthosine 5'-phosphate → AMP + L-Glutamate + GMP + 2 H+ + Diphosphate  (cytosol)
   Genes: WP_072831331.1

18. Guanylate kinase  GMPdATP, EC 2.7.4.8
   DATP + GMP ⇌ DADP + GDP  (cytosol)
   Genes: WP_072829318.1

19. Orotidine-5'-phosphate decarboxylase, EC 4.1.1.23
   H+ + Orotidine 5'-phosphate → CO2 + UMP  (cytosol)
   Genes: WP_072829844.1

20. Phosphoribosylaminoimidazolesuccinocarboxamide synthase, EC 6.3.2.6
   5-amino-1-(5-phospho-D-ribosyl)imidazole-4-carboxylate + L-Aspartate + ATP → (S)-2-[5-Amino-1-(5-phospho-D-ribosyl)imidazole-4-carboxamido]succinate + ADP + H+ + Phosphate  (cytosol)
   Genes: WP_072828979.1

Genes: WP_072830046.1, WP_072832750.1, WP_072828991.1, WP_072829838.1, WP_072829840.1, WP_072829846.1, WP_072829848.1, WP_072829842.1, WP_072828988.1, WP_072829318.1, WP_072828983.1, WP_072831331.1, WP_072831332.1, WP_072832378.1, WP_072829844.1, WP_072832218.1, WP_072828994.1, WP_072828985.1, WP_072828979.1, WP_072828974.1